MapMan bin: Cell cycle organisation > DNA replication > elongation > DNA polymerase alpha complex > primase component POLA4
Species: Beta vulgaris
Database: MapMan bin assignment (PLAZA 5.0)
Identifier: 13.2.3.1.4
Parent bin: Cell cycle organisation > DNA replication > elongation > DNA polymerase alpha complex

Genes assigned to this bin (1):
- EL10Ac5g12905
